Organism: Terrihabitans soli. Proteins placed by automatic annotation (unreviewed entries).

Sub-pathway: FAD from FMN
Step 1 of 1: FAD synthase (EC 2.7.7.2); riboflavin kinase (EC 2.7.1.26). Genes: IZ6_24000 (A0A6S6QVR7)
  FMN + ATP + H(+) = FAD + diphosphate [RHEA:17237]
  riboflavin + ATP = FMN + ADP + H(+) [RHEA:14357]

Pathway: FAD biosynthesis (cofactor biosynthesis) in Terrihabitans soli.
